A KEGG organism pathway
Organism: Shinella zoogloeoides (Prokaryotes > Bacteria > Alphaproteobacteria > Shinella)
Genes are placed on KEGG's reference pathway by orthology. The organism may not use every step.

Reaction sequence 1:
1) Uroporphyrinogen III => Precorrin 2. 2 S-Adenosyl-L-methionine + Uroporphyrinogen III <=> 2 S-Adenosyl-L-homocysteine + Precorrin 2 (R03194, EC 2.1.1.107). Catalysed by uroporphyrin-III C-methyltransferase / precorrin-2 dehydrogenase / sirohydrochlorin ferrochelatase: cysG (K8M09_07765); uroporphyrin-III C-methyltransferase: cobA (K8M09_09600).
2) Precorrin 2 => Precorrin 3A. S-Adenosyl-L-methionine + Precorrin 2 <=> S-Adenosyl-L-homocysteine + Precorrin 3A + H+ (R03948, EC 2.1.1.130). Catalysed by precorrin-2/cobalt-factor-2 C20-methyltransferase: K8M09_16560.
3) Precorrin 3A => Precorrin 3B. Precorrin 3A + Oxygen + NADH + H+ <=> Precorrin 3B + NAD+ + H2O (R05217, EC 1.14.13.83). Catalysed by precorrin-3B synthase: cobG (K8M09_16570).
4) Precorrin 3B => Precorrin 4. S-Adenosyl-L-methionine + Precorrin 3B <=> S-Adenosyl-L-homocysteine + Precorrin 4 (R05180, EC 2.1.1.131). Catalysed by precorrin-3B C17-methyltransferase / cobalt-factor III methyltransferase: K8M09_16555.
5) Precorrin 4 => Precorrin 5. S-Adenosyl-L-methionine + Precorrin 4 <=> S-Adenosyl-L-homocysteine + Precorrin 5 (R05181, EC 2.1.1.133). Catalysed by precorrin-4/cobalt-precorrin-4 C11-methyltransferase: cobM (K8M09_16540).
6) Precorrin 5 => Precorrin 6X. Precorrin 6X + Acetate + S-Adenosyl-L-homocysteine <=> Precorrin 5 + S-Adenosyl-L-methionine + H2O (R05219, EC 2.1.1.152). Catalysed by precorrin-6A synthase: cobF (K8M09_16575).
7) Precorrin 6X => Precorrin 6Y. Precorrin 6Y + NADP+ <=> Precorrin 6X + NADPH + H+ (R05150, EC 1.3.1.54). Catalysed by precorrin-6A/cobalt-precorrin-6A reductase: K8M09_16550.
8) Precorrin 6Y => Precorrin 8X. 2 S-Adenosyl-L-methionine + Precorrin 6Y <=> 2 S-Adenosyl-L-homocysteine + Precorrin 8X + CO2 (R05149, EC 2.1.1.132). Catalysed by precorrin-6B C5,15-methyltransferase / cobalt-precorrin-6B C5,C15-methyltransferase: cbiE (K8M09_16545).
9) Precorrin 8X <=> Hydrogenobyrinate (R05177, EC 5.4.99.61). Catalysed by precorrin-8X/cobalt-precorrin-8 methylmutase: K8M09_16565.
10) Hydrogenobyrinate => Hydrogenobyrinate a,c diamide. Hydrogenobyrinate + 2 L-Glutamine + 2 ATP + 2 H2O <=> Hydrogenobyrinate a,c diamide + 2 Orthophosphate + 2 L-Glutamate + 2 ADP (R05224, EC 6.3.5.9). Catalysed by cobyrinic acid a,c-diamide synthase: K8M09_09595.
11) Hydrogenobyrinate a,c diamide => Cob(II)yrinate a,c diamide. Hydrogenobyrinate a,c diamide + Cobalt ion + ATP + H2O <=> Cob(II)yrinate a,c diamide + Orthophosphate + ADP + H+ (R05227, EC 6.6.1.2). Catalysed by cobaltochelatase CobN: cobN (K8M09_09620); cobaltochelatase CobS: cobS (K8M09_15320); cobaltochelatase CobT: cobT (K8M09_15325).

Reaction sequence 2 (genes listed for only part of it):
1) Uroporphyrinogen III => Precorrin 2. Reaction R03194 (cysG, cobA), as in step 1 of reaction sequence 1.
2) Precorrin 2 => Sirohydrochlorin. Precorrin 2 + NAD+ <=> Sirohydrochlorin + NADH + H+ (R03947, EC 1.3.1.76). Catalysed by uroporphyrin-III C-methyltransferase / precorrin-2 dehydrogenase / sirohydrochlorin ferrochelatase: cysG.
3) Sirohydrochlorin => Cobalt-sirohydrochlorin. Reaction R05807. No gene is listed for this step.
4) Cobalt-sirohydrochlorin => Cobalt-factor III. Cobalt-sirohydrochlorin + S-Adenosyl-L-methionine <=> Cobalt-factor III + S-Adenosyl-L-homocysteine (R05808, EC 2.1.1.151). Catalysed by precorrin-2/cobalt-factor-2 C20-methyltransferase: K8M09_16560.
5) Cobalt-factor III => Cobalt-precorrin 4. S-Adenosyl-L-methionine + Cobalt-factor III + Reduced acceptor <=> S-Adenosyl-L-homocysteine + Cobalt-precorrin 4 + Acceptor (R11580, EC 2.1.1.272). Catalysed by precorrin-3B C17-methyltransferase / cobalt-factor III methyltransferase: K8M09_16555.
6) Cobalt-precorrin 4 => Cobalt-precorrin 5A. Cobalt-precorrin 4 + S-Adenosyl-L-methionine <=> Cobalt-precorrin 5A + S-Adenosyl-L-homocysteine (R05810, EC 2.1.1.271). Catalysed by precorrin-4/cobalt-precorrin-4 C11-methyltransferase: cobM.
7) Cobalt-precorrin 5A => Cobalt-precorrin 5B. Cobalt-precorrin 5A + H2O <=> Cobalt-precorrin 5B + Acetaldehyde (R07772, EC 3.7.1.12). Catalysed by cobalt-precorrin 5A hydrolase: K8M09_09605.
8) Cobalt-precorrin 5B => Cobalt-precorrin 6. Reaction R07773. No gene is listed for this step.
9) Cobalt-precorrin 6 => Cobalt-dihydro-precorrin 6. Cobalt-precorrin 6 + NADH + H+ <=> Cobalt-dihydro-precorrin 6 + NAD+ (R05812, EC 1.3.1.106). Catalysed by precorrin-6A/cobalt-precorrin-6A reductase: K8M09_16550.
10) Cobalt-dihydro-precorrin 6 => Cobalt-precorrin 7. Cobalt-dihydro-precorrin 6 + S-Adenosyl-L-methionine <=> Cobalt-precorrin 7 + S-Adenosyl-L-homocysteine + CO2 (R07774, EC 2.1.1.196). Catalysed by precorrin-6B C5,15-methyltransferase / cobalt-precorrin-6B C5,C15-methyltransferase: cbiE.
11) Cobalt-precorrin 7 => Cobalt-precorrin 8. Cobalt-precorrin 7 + S-Adenosyl-L-methionine <=> Cobalt-precorrin 8 + S-Adenosyl-L-homocysteine (R07775, EC 2.1.1.289). Catalysed by precorrin-6B C5,15-methyltransferase / cobalt-precorrin-6B C5,C15-methyltransferase: cbiE.
12) Cobalt-precorrin 8 <=> Cobyrinate (R05814, EC 5.4.99.60). Catalysed by precorrin-8X/cobalt-precorrin-8 methylmutase: K8M09_16565.
13) Cobyrinate => Cob(II)yrinate a,c diamide. Cobyrinate + 2 L-Glutamine + 2 ATP + 2 H2O <=> Cob(II)yrinate a,c diamide + 2 L-Glutamate + 2 ADP + 2 Orthophosphate (R05815, EC 6.3.5.11). Catalysed by cobyrinic acid a,c-diamide synthase: K8M09_09595.

Reaction sequence 3 (genes listed for only part of it):
1) L-Glutamate => L-Glutamyl-tRNA(Glu). tRNA(Glu) + L-Glutamate + ATP <=> L-Glutamyl-tRNA(Glu) + Diphosphate + AMP (R05578, EC 6.1.1.17). Catalysed by glutamyl-tRNA synthetase: gltX (K8M09_14180).
2) L-Glutamyl-tRNA(Glu) => (S)-4-Amino-5-oxopentanoate. Reaction R04109. No gene is listed for this step.
3) (S)-4-Amino-5-oxopentanoate => 5-Aminolevulinate. 5-Aminolevulinate <=> (S)-4-Amino-5-oxopentanoate (R02272, EC 5.4.3.8). Catalysed by glutamate-1-semialdehyde 2,1-aminomutase: K8M09_09995.
4) 5-Aminolevulinate => Porphobilinogen. 2 5-Aminolevulinate <=> Porphobilinogen + 2 H2O (R00036, EC 4.2.1.24). Catalysed by porphobilinogen synthase: hemB (K8M09_05560).
5) Porphobilinogen => Hydroxymethylbilane. 4 Porphobilinogen + H2O <=> Hydroxymethylbilane + 4 Ammonia (R00084, EC 2.5.1.61). Catalysed by hydroxymethylbilane synthase: hemC (K8M09_15945).
6) Hydroxymethylbilane => Uroporphyrinogen III. Hydroxymethylbilane <=> Uroporphyrinogen III + H2O (R03165, EC 4.2.1.75). Catalysed by uroporphyrinogen-III synthase: K8M09_15950.
7) Uroporphyrinogen III => Coproporphyrinogen III. Uroporphyrinogen III <=> Coproporphyrinogen III + 4 CO2 (R03197, EC 4.1.1.37). Catalysed by uroporphyrinogen decarboxylase: hemE (K8M09_17295).
8) Coproporphyrinogen III => Protoporphyrinogen IX. Coproporphyrinogen III + Oxygen <=> Protoporphyrinogen IX + 2 CO2 + 2 H2O (R03220, EC 1.3.3.3). Catalysed by coproporphyrinogen III oxidase: hemF (K8M09_11640). Alternatively: Coproporphyrinogen III + 2 S-Adenosyl-L-methionine <=> Protoporphyrinogen IX + 2 CO2 + 2 L-Methionine + 2 5'-Deoxyadenosine (R06895, EC 1.3.98.3). Catalysed by oxygen-independent coproporphyrinogen III oxidase: hemN (K8M09_09565).
9) Protoporphyrinogen IX => Protoporphyrin. Protoporphyrinogen IX + 3 Acceptor <=> Protoporphyrin + 3 Reduced acceptor (R12605, EC 1.3.99.-). Catalysed by protoporphyrinogen IX oxidase: hemJ (K8M09_17290).
10) Protoporphyrin => Heme. Protoporphyrin + Fe2+ <=> Heme + 2 H+ (R00310, EC 4.98.1.1). Catalysed by protoporphyrin/coproporphyrin ferrochelatase: hemH (K8M09_13735).

Reaction sequence 4 (genes listed for only part of it):
1) Cob(II)yrinate a,c diamide => Adenosyl cobyrinate a,c diamide. 2 ATP + 2 Cob(II)yrinate a,c diamide + [Reduced NADPH---hemoprotein reductase] <=> 2 Triphosphate + 2 Adenosyl cobyrinate a,c diamide + [Oxidized NADPH---hemoprotein reductase] (R12184, EC 2.5.1.17). Catalysed by cob(I)alamin adenosyltransferase: K8M09_15480; cob(I)alamin adenosyltransferase: cobO (K8M09_09615).
2) Adenosyl cobyrinate a,c diamide => Adenosyl cobyrinate hexaamide. Adenosyl cobyrinate a,c diamide + 4 L-Glutamine + 4 ATP + 4 H2O <=> Adenosyl cobyrinate hexaamide + 4 L-Glutamate + 4 Orthophosphate + 4 ADP (R05225, EC 6.3.5.10). Catalysed by adenosylcobyric acid synthase: K8M09_09640.
3) Adenosyl cobyrinate hexaamide => Adenosyl cobinamide. ATP + Adenosyl cobyrinate hexaamide + (R)-1-Aminopropan-2-ol <=> ADP + Orthophosphate + Adenosyl cobinamide (R07302, EC 6.3.1.10). Catalysed by cobalamin biosynthesis protein CobC: cobD (K8M09_09590); adenosylcobinamide-phosphate synthase: cbiB (K8M09_09585).
4) Adenosyl cobinamide => Adenosyl cobinamide phosphate. Adenosyl cobinamide + ATP <=> Adenosyl cobinamide phosphate + ADP (R05221, EC 2.7.1.156). Catalysed by adenosylcobinamide kinase / adenosylcobinamide-phosphate guanylyltransferase: cobU (K8M09_09630). Alternatively: Adenosyl cobinamide + GTP <=> Adenosyl cobinamide phosphate + GDP (R06558, EC 2.7.1.156). Catalysed by adenosylcobinamide kinase / adenosylcobinamide-phosphate guanylyltransferase: cobU.
  Alternative to steps 3-4: Adenosyl cobyrinate hexaamide => Adenosyl cobinamide phosphate. Adenosyl cobyrinate hexaamide + D-1-Aminopropan-2-ol O-phosphate + ATP <=> Adenosyl cobinamide phosphate + ADP + Orthophosphate (R06529, EC 6.3.1.10). Catalysed by cobalamin biosynthesis protein CobC: cobD; adenosylcobinamide-phosphate synthase: cbiB.
5) Adenosyl cobinamide phosphate => Adenosine-GDP-cobinamide. Adenosyl cobinamide phosphate + GTP <=> Adenosine-GDP-cobinamide + Diphosphate (R05222, EC 2.7.7.62). Catalysed by adenosylcobinamide kinase / adenosylcobinamide-phosphate guanylyltransferase: cobU.
6) New starting compound: Dimethylbenzimidazole => N1-(5-Phospho-alpha-D-ribosyl)-5,6-dimethylbenzimidazole. Nicotinate D-ribonucleotide + Dimethylbenzimidazole <=> Nicotinate + N1-(5-Phospho-alpha-D-ribosyl)-5,6-dimethylbenzimidazole + H+ (R04148, EC 2.4.2.21). Catalysed by nicotinate-nucleotide--dimethylbenzimidazole phosphoribosyltransferase: cobT (K8M09_09320).
7) N1-(5-Phospho-alpha-D-ribosyl)-5,6-dimethylbenzimidazole => alpha-Ribazole. Reaction R04594. No gene is listed for this step.
8) Adenosine-GDP-cobinamide + alpha-Ribazole => Cobamide coenzyme. Cobamide coenzyme + GMP <=> Adenosine-GDP-cobinamide + alpha-Ribazole (R05223, EC 2.7.8.26). Catalysed by adenosylcobinamide-GDP ribazoletransferase: K8M09_09325.

Further reactions:
  Coproporphyrin III => Fe-coproporphyrin III. Fe-coproporphyrin III + 2 H+ <=> Coproporphyrin III + Fe2+ (R11329, EC 4.99.1.9). Catalysed by protoporphyrin/coproporphyrin ferrochelatase: hemH.
  Glycine => 5-Aminolevulinate. Succinyl-CoA + Glycine <=> 5-Aminolevulinate + CoA + CO2 (R00830, EC 2.3.1.37). Catalysed by 5-aminolevulinate synthase: hemA (K8M09_15220).
  Sirohydrochlorin => Siroheme. Siroheme + 2 H+ <=> Fe2+ + Sirohydrochlorin (R02864, EC 4.99.1.4). Catalysed by uroporphyrin-III C-methyltransferase / precorrin-2 dehydrogenase / sirohydrochlorin ferrochelatase: cysG.
  Cob(II)yrinate a,c diamide => Cob(I)yrinate a,c diamide. 2 Cob(II)yrinate a,c diamide + Reduced FMN <=> 2 Cob(I)yrinate a,c diamide + FMN + 2 H+ (R05218, EC 1.16.8.-). Catalysed by cob(II)yrinic acid a,c-diamide reductase: K8M09_08780.
  Cob(I)yrinate a,c diamide => Adenosyl cobyrinate a,c diamide. Cob(I)yrinate a,c diamide + ATP <=> Adenosyl cobyrinate a,c diamide + Triphosphate (R05220, EC 2.5.1.17). Catalysed by cob(I)alamin adenosyltransferase: K8M09_15480; cob(I)alamin adenosyltransferase: cobO.
  Uroporphyrinogen I => Coproporphyrinogen I. Uroporphyrinogen I <=> Coproporphyrinogen I + 4 CO2 (R04972, EC 4.1.1.37). Catalysed by uroporphyrinogen decarboxylase: hemE.
  Fe2+ => Fe3+. Oxygen + 4 Fe2+ + 4 H+ <=> 4 Fe3+ + 2 H2O (R00078, EC 1.16.3.1). Catalysed by bacterioferritin: bfr (K8M09_17120).
  Heme => Heme O. Heme + H2O + trans,trans-Farnesyl diphosphate <=> Heme O + Diphosphate (R07411, EC 2.5.1.141). Catalysed by heme o synthase: K8M09_03760.
  Heme O => Heme A. Heme O + H2O + 2 Acceptor <=> Heme A + 2 Reduced acceptor (R07412, EC 1.17.99.9). Catalysed by heme a synthase: K8M09_05990.
  Heme => Biliverdin-IX-delta + Fe2+. Heme + 3 Reduced acceptor + 3 Oxygen <=> Biliverdin-IX-delta + CO + Fe2+ + 3 Acceptor + 3 H2O (R11816, EC 1.14.99.58). Catalysed by heme oxygenase (biliverdin-IX-beta and delta-forming): K8M09_11840.
  Heme => Biliverdin-IX-beta + Fe2+. Heme + 3 Reduced acceptor + 3 Oxygen <=> Biliverdin-IX-beta + CO + Fe2+ + 3 Acceptor + 3 H2O (R11817, EC 1.14.99.58). Catalysed by heme oxygenase (biliverdin-IX-beta and delta-forming): K8M09_11840.
  Cob(I)alamin => Cobamide coenzyme. ATP + Cob(I)alamin <=> Triphosphate + Cobamide coenzyme (R01492, EC 2.5.1.17). Catalysed by cob(I)alamin adenosyltransferase: K8M09_15480; cob(I)alamin adenosyltransferase: cobO.
  Cobinamide => Adenosyl cobinamide. ATP + Cobinamide <=> Triphosphate + Adenosyl cobinamide (R07268, EC 2.5.1.17). Catalysed by cob(I)alamin adenosyltransferase: K8M09_15480; cob(I)alamin adenosyltransferase: cobO.

This pathway is Porphyrin metabolism - Shinella zoogloeoides.
KEGG pathway szo00860
Class: Metabolism > Metabolism of cofactors and vitamins

Modules complete in this genome:
  Cobalamin biosynthesis, aerobic, uroporphyrinogen III => precorrin 2 => cobyrinate a,c-diamide (M00925)
